Organism: Algoriphagus aquaeductus. Proteins placed by automatic annotation (unreviewed entries).

Sub-pathway: 1-deoxy-D-xylulose 5-phosphate from D-glyceraldehyde 3-phosphate and pyruvate
Step 1 of 1: 1-deoxy-D-xylulose-5-phosphate synthase (EC 2.2.1.7). Genes: dxs (CLV31_102104, A0A326RZW2)
  D-glyceraldehyde 3-phosphate + pyruvate + H(+) = 1-deoxy-D-xylulose 5-phosphate + CO2 [RHEA:12605]

Pathway: 1-deoxy-D-xylulose 5-phosphate biosynthesis (metabolic intermediate biosynthesis) in Algoriphagus aquaeductus.
